L-tyrosine biosynthesis in Deinococcus arboris

Class: Amino-acid biosynthesis. Proteins placed by automatic annotation (unreviewed entries).

Sub-pathway: (4-hydroxyphenyl)pyruvate from prephenate (NAD(+) route)
Step 1 of 1: prephenate dehydrogenase (EC 1.3.1.12). Genes: GO986_11470 (A0A7C9HSA0)
  prephenate + NAD(+) = 3-(4-hydroxyphenyl)pyruvate + CO2 + NADH [RHEA:13869]
